Organism: Paracidovorax cattleyae. Proteins placed by automatic annotation (unreviewed entries).

Sub-pathway: AMP from ADP
Step 1 of 1: adenylate kinase (EC 2.7.4.3). Genes: adk (SAMN04489708_113118, A0A1H0SYR8)
  AMP + ATP = 2 ADP [RHEA:12973]

Sub-pathway: AMP from adenine
Step 1 of 1: adenine phosphoribosyltransferase (EC 2.4.2.7). Genes: apt (SAMN04489708_11552, A0A1H0THN1)
  AMP + diphosphate = 5-phospho-alpha-D-ribose 1-diphosphate + adenine [RHEA:16609]

Pathway: AMP biosynthesis via salvage pathway (purine metabolism) in Paracidovorax cattleyae.
